Glyoxylate cycle in Scedosporium apiospermum

Class: Carbohydrate metabolism. Proteins placed by automatic annotation (unreviewed entries).

Sub-pathway: (S)-malate from isocitrate
Step 2 of 2: malate synthase (EC 2.3.3.9). Genes: SAPIO_CDS10017 (A0A084FW65)
  glyoxylate + acetyl-CoA + H2O = (S)-malate + CoA + H(+) [RHEA:18181]
